# RNA processing > RNA surveillance > mRNA deadenylation-dependent decay > mRNA deadenylation > CCR4-NOT complex > component NOT3/5

Organism: Acer truncatum
Source: MapMan bin assignment (PLAZA 5.0)

Genes assigned to this bin (2):
- Atru.chr2.1318
- Atru.chr2.1341

Identifier: 16.4.2.1.2.5
Parent bin: RNA processing > RNA surveillance > mRNA deadenylation-dependent decay > mRNA deadenylation > CCR4-NOT complex
